Fatty acid biosynthesis in Flagellimonas eckloniae

Class: Lipid metabolism. Proteins placed by automatic annotation (unreviewed entries).

Member: beta-ketoacyl-[acyl-carrier-protein] synthase III (EC 2.3.1.180). Genes: fabH (AAY42_06710, A0A0Q0XEM2), fabH (AAY42_12935, A0A0Q0XNR0)
  malonyl-[ACP] + acetyl-CoA + H(+) = 3-oxobutanoyl-[ACP] + CO2 + CoA [RHEA:12080]
Member: 3-oxoacyl-[acyl-carrier-protein] reductase (EC 1.1.1.100). Genes: AAY42_04075 (A0A0Q0WUP9)
  a (3R)-hydroxyacyl-[ACP] + NADP(+) = a 3-oxoacyl-[ACP] + NADPH + H(+) [RHEA:17397]
Member: beta-ketoacyl-[acyl-carrier-protein] synthase I (EC 2.3.1.41); beta-ketoacyl-[acyl-carrier-protein] synthase II (EC 2.3.1.179). Genes: AAY42_13310 (A0A0Q1HAX9)
  a fatty acyl-[ACP] + malonyl-[ACP] + H(+) = a 3-oxoacyl-[ACP] + holo-[ACP] + CO2 [RHEA:22836]
  (9Z)-hexadecenoyl-[ACP] + malonyl-[ACP] + H(+) = 3-oxo-(11Z)-octadecenoyl-[ACP] + holo-[ACP] + CO2 [RHEA:55040]
Other members. Genes: AAY42_12930 (A0A0N8WG71), acpP (AAY42_13305, A0A0Q1CID8)
